A KEGG organism pathway
Organism: Bubalus bubalis (water buffalo) (Eukaryotes > Animals > Mammals > Artiodactyla)
Derived from the reference map by orthology, which does not show that the pathway is active here.

## Reaction sequence 1
1) [Protein]-L-serine => (Xyl)1 (Ser)1. UDP-D-xylose + [Protein]-L-serine <=> UDP + G00154 (R05925, EC 2.4.2.26). Catalysed by protein xylosyltransferase: XYLT2 (102396805), XYLT1 (102400893).
2) (Xyl)1 (Ser)1 => (Gal)1 (Xyl)1 (Ser)1. UDP-D-galactose + G00154 <=> UDP + G00155 (R05926, EC 2.4.1.133). Catalysed by xylosylprotein 4-beta-galactosyltransferase: B4GALT7 (102408450).
3) (Gal)1 (Xyl)1 (Ser)1 => (Gal)2 (Xyl)1 (Ser)1. UDP-D-galactose + G00155 <=> UDP + G00156 (R05927, EC 2.4.1.134). Catalysed by galactosylxylosylprotein 3-beta-galactosyltransferase: B3GALT6 (102406953).
4) (Gal)2 (Xyl)1 (Ser)1 => (Gal)2 (GlcA)1 (Xyl)1 (Ser)1. UDP-D-glucuronate + G00156 <=> UDP + G00157 (R05928, EC 2.4.1.135). Catalysed by galactosylgalactosylxylosylprotein 3-beta-glucuronosyltransferase 3: B3GAT3 (102399906).

## Reaction sequence 2
1) (Gal)2 (GlcA)1 (Xyl)1 (Ser)1 => (Gal)2 (GlcA)1 (GlcNAc)1 (Xyl)1 (Ser)1. UDP-N-acetyl-D-glucosamine + G00157 <=> UDP + G00162 (R05930, EC 2.4.1.223). Catalysed by alpha-1,4-N-acetylglucosaminyltransferase EXTL2: EXTL2 (102406549); alpha-1,4-N-acetylglucosaminyltransferase EXTL3: EXTL3 (102398616).
2) (Gal)2 (GlcA)1 (GlcNAc)1 (Xyl)1 (Ser)1 => (Gal)2 (GlcA)2 (GlcNAc)1 (Xyl)1 (Ser)1. UDP-D-glucuronate + G00162 <=> UDP + G00163 (R05935, EC 2.4.1.225). Catalysed by glucuronyl/N-acetylglucosaminyl transferase EXT1: EXT1 (102407802); glucuronyl/N-acetylglucosaminyl transferase EXT2: EXT2 (102389161).
3) (Gal)2 (GlcA)2 (GlcNAc)1 (Xyl)1 (Ser)1 => (Gal)2 (GlcA)2 (GlcNAc)2 (Xyl)1 (Ser)1. UDP-N-acetyl-D-glucosamine + G00163 <=> UDP + G00164 (R05936, EC 2.4.1.224). Catalysed by alpha-1,4-N-acetylglucosaminyltransferase EXTL1: EXTL1 (102415224); alpha-1,4-N-acetylglucosaminyltransferase EXTL3: EXTL3.

## Further reactions
- G00164 + UDP-D-glucuronate <=> G00165 + UDP (R10138, EC 2.4.1.225). Catalysed by glucuronyl/N-acetylglucosaminyl transferase EXT1: EXT1; glucuronyl/N-acetylglucosaminyl transferase EXT2: EXT2.
- G00165 + UDP-N-acetyl-D-glucosamine <=> G13062 + UDP (R10139, EC 2.4.1.224). Catalysed by glucuronyl/N-acetylglucosaminyl transferase EXT1: EXT1; glucuronyl/N-acetylglucosaminyl transferase EXT2: EXT2.

## Other genes on the map
- HS3ST1 (102410787): [heparan sulfate]-glucosamine 3-sulfotransferase 1 [K01024; EC 2.8.2.23]
- GLCE (102405908): heparosan-N-sulfate-glucuronate 5-epimerase [K01793; EC 5.1.3.17]
- HS2ST1 (102403345): heparan sulfate 2-O-sulfotransferase HS2ST1 [K02513; EC 2.8.2.-]
- HS6ST1 (102407484): heparan sulfate 6-O-sulfotransferase HS6ST1 [K02514; EC 2.8.2.-]
- NDST1 (102401856): heparan sulfate N-deacetylase/N-sulfotransferase NDST1 [K02576; EC 3.5.1.-, 2.8.2.8]
- NDST2 (102408622): heparan sulfate N-deacetylase/N-sulfotransferase NDST2 [K02577; EC 3.5.1.-, 2.8.2.8]
- NDST3 (102410649): heparan sulfate N-deacetylase/N-sulfotransferase NDST3 [K02578; EC 3.5.1.-, 2.8.2.8]
- HS3ST2 (102400846): [heparan sulfate]-glucosamine 3-sulfotransferase 2 [K07808; EC 2.8.2.29]
- HS3ST3A1 (102394062): [heparan sulfate]-glucosamine 3-sulfotransferase 3 [K07809; EC 2.8.2.30]
- HS3ST3B1 (102398535): [heparan sulfate]-glucosamine 3-sulfotransferase 3 [K07809; EC 2.8.2.30]
- HS6ST2 (102398898): heparan sulfate 6-O-sulfotransferase HS6ST2 [K08102; EC 2.8.2.-]
- HS6ST3 (102397963): heparan sulfate 6-O-sulfotransferase HS6ST3 [K08103; EC 2.8.2.-]
- HS3ST5 (102396360): [heparan sulfate]-glucosamine 3-sulfotransferase 5 [K08104; EC 2.8.2.23]

Name of this pathway: Glycosaminoglycan biosynthesis - heparan sulfate / heparin - Bubalus bubalis (water buffalo)
KEGG pathway bbub00534
Class: Metabolism > Glycan biosynthesis and metabolism

## Modules complete in this genome
- Glycosaminoglycan biosynthesis, linkage tetrasaccharide (M00057)
- Glycosaminoglycan biosynthesis, heparan sulfate backbone (M00059)
